L-serine biosynthesis in Methanothermobacter defluvii

Class: Amino-acid biosynthesis. Proteins placed by automatic annotation (unreviewed entries).

Sub-pathway: L-serine from 3-phospho-D-glycerate
Step 1 of 3: phosphoglycerate dehydrogenase (EC 1.1.1.95). Genes: C7452_0396 (A0A371NCZ3)
  (2R)-3-phosphoglycerate + NAD(+) = 3-phosphooxypyruvate + NADH + H(+) [RHEA:12641]

Not placed at a step:
Other members. Genes: C7452_1281 (A0A371NBB2)
